# RNA processing > pre-RNA splicing > spliceosome-associated non-snRNP MOS4-associated complex (MAC) > associated components > component SYF1/MAC9

Organism: Zea mays
Source: MapMan bin assignment (MapMan store resource 537)

Genes assigned to this bin (2):
- LOC100217127 (Tetratricopeptide repeat (TPR)-like superfamily protein)
- LOC100384244 (uncharacterized LOC100384244)

Identifier: 16.1.3.2.5
Parent bin: RNA processing > pre-RNA splicing > spliceosome-associated non-snRNP MOS4-associated complex (MAC) > associated components
